Hydrogen sulfide biosynthesis in Chitinivorax tropicus

Class: Sulfur metabolism. Proteins placed by automatic annotation (unreviewed entries).

Sub-pathway: sulfite from sulfate
Step 1 of 3: sulfate adenylyltransferase (EC 2.7.7.4). Genes: cysN (HNQ59_000420, A0A840MEQ0), cysD (HNQ59_000421, A0A840MIY7)
  sulfate + ATP + H(+) = adenosine 5'-phosphosulfate + diphosphate [RHEA:18133]
Step 2 of 3: adenylyl-sulfate kinase (EC 2.7.1.25). Genes: cysC (HNQ59_003279, A0A840MXT8)
  adenosine 5'-phosphosulfate + ATP = 3'-phosphoadenylyl sulfate + ADP + H(+) [RHEA:24152]
